One subsystem of 243061.5 (emmamglass/ProbioticsAndWomensHealth), a genome-scale metabolic model of Mycobacterium sherrisii: 82 reactions and 129 genes.
The model file names no subsystems; reactions are grouped by the subsystem or pathway that their identifiers have in BiGG, VMH, KEGG or MetaCyc, so a group may be only a fragment of its pathway.
Identifiers like bana:BARAN1_0251 are KEGG genes, often of other species, which seem to stand in for this genome's matching genes.

1. 5'-Nucleotidase, EC 3.1.3.5
   AMP + H2O => Adenosine + Phosphate  (cytosol)
   Genes: bana:BARAN1_0251 or sfh:SFHH103_02859

2. N-Ribosyladenine Ribohydrolase, EC 3.2.2.1, 3.2.2.7
   H2O + Adenosine <=> Adenine + beta-D-Ribofuranose  (cytosol)
   Genes: mfj:MFLOJ_23310

3. ADENPRIBOSYLTRAN-RXN, EC 2.4.2.7, 2.4.2.8
   PRPP + Adenine => PPi + AMP + H+  (cytosol)
   Genes: syf:Synpcc7942_2454 or mshg:MSG_04619 or mpa:MAP_1046

4. Purine Nucleoside Phosphorylase, EC 2.4.2.1
   Phosphate + Adenosine <=> Adenine + Ribose 1-phosphate  (cytosol)
   Genes: mfj:MFLOJ_22630

5. Deoxyadenosine:orthophosphate ribosyltransferase, EC 2.4.2.1
   Adenine + deoxyribose-1-phosphate => Phosphate + Deoxyadenosine  (cytosol)
   Genes: mfj:MFLOJ_22630

6. Deoxyadenosine Aminohydrolase, EC 3.5.4.4
   H2O + H+ + Deoxyadenosine <=> NH3 + Deoxyinosine  (cytosol)
   Genes: mfj:MFLOJ_22750

7. Inosine:Phosphate Alpha-D-Ribosyltransferase, EC 2.4.2.1, 2.4.2.15
   HYXN + Ribose 1-phosphate => Phosphate + Inosine  (cytosol)
   Genes: mfj:MFLOJ_22630

8. 5'-AMP nucleotidase, EC 3.1.3.5, 3.1.3.99
   IMP + H2O <=> Inosine + Phosphate  (cytosol)
   Genes: bana:BARAN1_0251 or sfh:SFHH103_02859

9. Inosinase, EC 3.2.2.1, 3.2.2.2
   H2O + Inosine <=> HYXN + beta-D-Ribofuranose  (cytosol)
   Genes: mfj:MFLOJ_23310

10. Hypoxanthine Phosphoribosyltransferase, EC 2.4.2.8
   HYXN + PRPP => PPi + H+ + IMP  (cytosol)
   Genes: mshg:MSG_04619

11. IMP dehydrogenase, EC 1.1.1.205
   H2O + NAD + IMP <=> NADH + H+ + XMP  (cytosol)
   Genes: mfj:MFLOJ_06250 or mfj:MFLOJ_23500 or ndp:E2C04_13630 or cau:Caur_0616 or mshg:MSG_01040

12. Xanthosine 5'-Phosphate Phosphohydrolase, EC 3.1.3.5
   XMP + H2O => Xanthosine + Phosphate  (cytosol)
   Genes: bana:BARAN1_0251 or sfh:SFHH103_02859

13. RXN0-363, EC 3.2.2.1, 3.2.2.8
   H2O + Xanthosine <=> D-Ribose + XAN  (cytosol)
   Genes: mfj:MFLOJ_23310

14. Xmp:Pyrophosphate Phosphoribosyltransferase, EC 2.4.2.22, 2.4.2.8
   XAN + PRPP => PPi + H+ + XMP  (cytosol)
   Genes: mshg:MSG_04619

15. Gmp Synthetase, EC 6.3.4.1, 6.3.5.2
   ATP + NH3 + XMP => PPi + AMP + 3 H+ + GMP  (cytosol)
   Genes: mfj:MFLOJ_23360

16. 5'-AMP nucleotidase, EC 3.1.3.5
   GMP + H2O <=> Guanosine + Phosphate  (cytosol)
   Genes: bana:BARAN1_0251 or sfh:SFHH103_02859

17. Guanosine ribohydrolase, EC 3.2.2.1
   H2O + Guanosine <=> Guanine + beta-D-Ribofuranose  (cytosol)
   Genes: mfj:MFLOJ_23310

18. Diphosphate 5-Phospho-Alpha-D-Ribosyltransferase, EC 2.4.2.22, 2.4.2.7, 2.4.2.8
   Guanine + PRPP => PPi + H+ + GMP  (cytosol)
   Genes: syf:Synpcc7942_2454 or mshg:MSG_04619 or mpa:MAP_1046

19. Guanylate Kinase, EC 2.7.4.8
   ATP + H+ + GMP <=> ADP + GDP  (cytosol)
   Genes: mfj:MFLOJ_11930 or plan:A1s21148_03735

20. Deoxyguanosine:orthophosphate ribosyltransferase, EC 2.4.2.1, 2.4.2.4
   deoxyribose-1-phosphate + Guanine => Phosphate + Deoxyguanosine  (cytosol)
   Genes: mfj:MFLOJ_22630

21. dGTP triphosphohydrolase, EC 3.1.5.1
   H2O + dGTP <=> Deoxyguanosine + H+ + Triphosphate  (cytosol)
   Genes: mfj:MFLOJ_53800

22. Purine Nucleoside Phosphorylase, EC 2.4.2.1, 2.4.2.15
   Guanine + Ribose 1-phosphate => Phosphate + Guanosine  (cytosol)
   Genes: mfj:MFLOJ_22630

23. Guanine Deaminase, EC 3.5.4.3
   H2O + H+ + Guanine => NH3 + XAN  (cytosol)
   Genes: mfj:MFLOJ_29830

24. Xanthosine:Orthophosphate Ribosyltransferase, EC 2.4.2.-, 2.4.2.1
   XAN + Ribose 1-phosphate => Phosphate + Xanthosine  (cytosol)
   Genes: mfj:MFLOJ_22630

25. Xanthine Dehydrogenase, EC 1.1.1.204, 1.17.1.4
   H2O + NAD + XAN <=> Urate + NADH + H+  (cytosol)
   Genes: amq:AMETH_3082 or sxi:SXIM_02180

26. Urate,Nadh:Oxygen Oxidoreductase (5-Hydroxyisourate Forming), EC 1.14.13.113
   NADH + O2 + H+ + Urate => 5-Hydroxyisourate + H2O + NAD  (cytosol)
   Genes: gmr:GmarT_00540 or mfj:MFLOJ_07250

27. Hypoxanthine:Nad+ Oxidoreductase, EC 1.17.1.4
   H2O + NAD + HYXN <=> NADH + H+ + XAN  (cytosol)
   Genes: amq:AMETH_3082 or sxi:SXIM_02180

28. GMP synthase, EC 6.3.5.2
   H2O + ATP + L-Glutamine + XMP => PPi + AMP + L-Glutamate + 3 H+ + GMP  (cytosol)
   Genes: mfj:MFLOJ_23360

29. ADENYLOSUCCINATE-SYNTHASE-RXN, EC 6.3.4.4
   GTP + L-Aspartate + IMP => Adenylosuccinate + Phosphate + GDP + 2 H+  (cytosol)
   Genes: mfj:MFLOJ_29030

30. 6-N-(1,2-dicarboxyethyl)AMP AMP-lyase, EC 4.3.2.2
   Adenylosuccinate <=> AMP + Fumarate  (cytosol)
   Genes: mmal:CKJ54_03015

31. 6-N-(1,2-Dicarboxyethyl)Amp Amp-Lyase, EC 4.3.2.2
   SAICAR <=> Fumarate + AICAR  (cytosol)
   Genes: mmal:CKJ54_03015

32. 10-Formyltetrahydrofolate:5'-phosphoribosyl-5-amino-4-, EC 2.1.2.3
   10-Formyltetrahydrofolate + AICAR <=> FAICAR + Tetrahydrofolate  (cytosol)
   Genes: mfj:MFLOJ_45750

33. Phosphoribosylglycinamide Formyltransferase, EC 2.1.2.2
   10-Formyltetrahydrofolate + GAR <=> H+ + Tetrahydrofolate + N-Formyl-GAR  (cytosol)
   Genes: mfj:MFLOJ_45740 or mfj:MFLOJ_29010

34. Phosphoribosylformylglycinamidine Synthase, EC 6.3.5.3
   N-Formyl-GAR + H2O + ATP + L-Glutamine => 5'-Phosphoribosylformylglycinamidine + ADP + Phosphate + L-Glutamate + H+  (cytosol)
   Genes: hco:LOKO_01542 or ssm:Spirs_3128 or taci:TDSAC_1210

35. Phosphoribosylformylglycinamidine Cyclo-Ligase, EC 6.3.3.1
   ATP + 5'-Phosphoribosylformylglycinamidine <=> AIR + ADP + Phosphate + H+  (cytosol)
   Genes: mfj:MFLOJ_42450

36. 5-Amino-1-(5-Phospho-D-Ribosyl)Imidazole:Carbon-Dioxide Ligase (Adp-Forming), EC 6.3.4.18
   ATP + H2CO3 + AIR => 5-phosphoribosyl-5-carboxyaminoimidazole + ADP + Phosphate + 2 H+  (cytosol)
   Genes: mfj:MFLOJ_22260

37. IMP 1,2-hydrolase (decyclizing), EC 2.1.2.3, 3.5.4.10
   FAICAR => H2O + IMP  (cytosol)
   Genes: mfj:MFLOJ_45750

38. Deoxyinosine:orthophosphate ribosyltransferase, EC 2.4.2.1, 2.4.2.4
   HYXN + deoxyribose-1-phosphate => Deoxyinosine + Phosphate  (cytosol)
   Genes: mfj:MFLOJ_22630

39. Adenosine Deaminase, EC 3.5.4.4
   H2O + H+ + Adenosine <=> NH3 + Inosine  (cytosol)
   Genes: mfj:MFLOJ_22750

40. ADENOSINE-KINASE-RXN, EC 2.7.1.20, 2.7.1.74
   ATP + Adenosine => ADP + AMP + H+  (cytosol)
   Genes: mfj:MFLOJ_01160

41. 2'-Deoxyadenosine 5'-monophosphate phosphohydrolase, EC 3.1.3.5
   dAMP + H2O => Deoxyadenosine + Phosphate  (cytosol)
   Genes: bana:BARAN1_0251 or sfh:SFHH103_02859

42. 1-(5'-Phosphoribosyl)-5-Amino-4-Imidazolecarboxamide:Pyrophosphate Phosphoribosyltransferase, EC 2.4.2.7
   5-Amino-4-imidazolecarboxyamide + PRPP => AICAR + PPi + H+  (cytosol)
   Genes: syf:Synpcc7942_2454 or mpa:MAP_1046

43. 2'-Deoxyguanosine 5'-diphosphate:oxidized-thioredoxin, EC 1.17.4.1
   GDP + trdrd <=> dGDP + H2O + trdox  (cytosol)
   Genes: kbs:EPA93_32370 or mfj:MFLOJ_18070 or mkr:MKOR_38700 or mpa:MAP_3100c or mshg:MSG_00426 or pzi:CWO85_01355

44. Dgmp Phosphotransferase, EC 2.7.4.12, 2.7.4.8
   ATP + H+ + dGMP <=> ADP + dGDP  (cytosol)
   Genes: mfj:MFLOJ_11930 or plan:A1s21148_03735

45. dATP:pyruvate O2-phosphotransferase, EC 2.7.1.40
   Phosphoenolpyruvate + H+ + dGDP <=> dGTP + Pyruvate  (cytosol)
   Genes: mfj:MFLOJ_15390 or mlp:MLM_2537 or mfj:MFLOJ_09790

46. GTP:pyruvate 2-O-phosphotransferase, EC 2.7.1.40
   GDP + Phosphoenolpyruvate + H+ <=> Pyruvate + GTP  (cytosol)
   Genes: mfj:MFLOJ_15390 or mlp:MLM_2537 or mfj:MFLOJ_09790

47. dATP:pyruvate 2-O-phosphotransferase, EC 2.7.1.40
   Phosphoenolpyruvate + H+ + dADP <=> dATP + Pyruvate  (cytosol)
   Genes: mfj:MFLOJ_15390 or mlp:MLM_2537 or mfj:MFLOJ_09790

48. Dadp Phosphotransferase, EC 2.7.4.6
   ATP + dADP <=> ADP + dATP  (cytosol)
   Genes: mmal:CKJ54_07675

49. Dgdp Phosphotransferase, EC 2.7.4.6
   ATP + dGDP <=> ADP + dGTP  (cytosol)
   Genes: mmal:CKJ54_07675

50. 2'-Deoxyguanosine 5'-triphosphate diphosphohydrolase, EC 3.6.1.-, 3.6.1.19
   H2O + dGTP => PPi + 2 H+ + dGMP  (cytosol)
   Genes: mfj:MFLOJ_46790 or mshg:MSG_03631 or cst:CLOST_0588

51. 2'-Deoxyguanosine 5'-monophosphate phosphohydrolase, EC 3.1.3.5
   dGMP + H2O => Deoxyguanosine + Phosphate  (cytosol)
   Genes: bana:BARAN1_0251 or sfh:SFHH103_02859

52. 2'-Deoxyadenosine 5'-diphosphate:oxidized-thioredoxin, EC 1.17.4.1
   ADP + trdrd <=> dADP + H2O + trdox  (cytosol)
   Genes: kbs:EPA93_32370 or mfj:MFLOJ_18070 or mkr:MKOR_38700 or mpa:MAP_3100c or mshg:MSG_00426 or pzi:CWO85_01355

53. Atp:Damp Phosphotransferase, EC 2.7.4.11, 2.7.4.3
   ATP + H+ + dAMP <=> ADP + dADP  (cytosol)
   Genes: mfj:MFLOJ_25210

54. Sulfate Adenylyltransferase, EC 2.7.7.4
   APS + PPi => ATP + Sulfate  (cytosol)
   Genes: csph:CSPHI_11060 or dvn:HQ394_03370 or pcay:FRD00_13355 or bbt:BBta_6984 or mshg:MSG_03820 or mno:Mnod_1799 or mfj:MFLOJ_49630 or trb:HB776_07385 or mshg:MSG_03819 or bic:LMTR13_03575 or bra:BRADO1063 or mfj:MFLOJ_49620

55. Glutamine Ribosylpyrophosphate 5-Phosphate Amidotransferase, EC 2.4.2.14
   H2O + L-Glutamine + PRPP => 5-Phosphoribosylamine + PPi + L-Glutamate + H+  (cytosol)
   Genes: mfj:MFLOJ_42440

56. Phosphoribosylglycinamide Synthetase, EC 6.3.4.13
   ATP + Glycine + 5-Phosphoribosylamine => GAR + ADP + Phosphate + H+  (cytosol)
   Genes: mfj:MFLOJ_41900 or mtw:CQW49_04980

57. Adenylylsulfate Kinase, EC 2.7.1.25
   ATP + APS <=> 3-phosphoadenylylsulfate + ADP + H+  (cytosol)
   Genes: dvn:HQ394_03370 or pcay:FRD00_13355 or bbt:BBta_6984 or mshg:MSG_03820 or mfj:MFLOJ_49630 or trb:HB776_07385 or bic:LMTR13_03575 or bra:BRADO1063

58. Adenylate Cyclase, Nucleus, EC 4.6.1.1
   ATP => cAMP + PPi + H+  (cytosol)
   Genes: mfj:MFLOJ_47380 or psim:KR76_20730 or mfj:MFLOJ_50180 or rhl:LPU83_pLPU83d0820 or mshg:MSG_02284 or mico:GDR74_02445 or oxy:HCG48_15465 or lfs:HFV01_24045 or sil:SPO3455 or gba:J421_3868 or fre:Franean1_6440 or pgl:PGA2_c31880 or ccx:COCOR_04748 or mmic:RN08_1798 or lmd:METH_19385 or aba:Acid345_2395 or rca:Rcas_2253 or nog:GKE62_09715 or sok:D0B54_19505 or lep:Lepto7376_3062 or mmal:CKJ54_02085 or ssan:NX02_18145 or beba:BWI17_07395 or mfj:MFLOJ_05680 or emx:FKV68_21460 or msb:LJ00_18780 or mgro:FZ046_14935 or mfj:MFLOJ_26540 or fri:FraEuI1c_6737 or msa:Mycsm_03915 or msm:MSMEG_0228 or mym:A176_002353 or ter:Tery_3412 or bof:FQV39_14950 or erk:CD351_13240 or lej:ETW24_18910 or mli:MULP_04547 or mfj:MFLOJ_49290 or rpm:RSPPHO_00932

59. Adenosine 3',5'-Phosphate 5'-Nucleotidohydrolase, Nucleus, EC 3.1.4.17, 3.1.4.53
   H2O + cAMP => AMP + H+  (cytosol)
   Genes: nfa:NFA_6820

60. Guanylate Cyclase, Nucleus, EC 4.6.1.1, 4.6.1.2
   GTP => cGMP + PPi + H+  (cytosol)
   Genes: mfj:MFLOJ_47380 or psim:KR76_20730 or mfj:MFLOJ_50180 or rhl:LPU83_pLPU83d0820 or mshg:MSG_02284 or mico:GDR74_02445 or oxy:HCG48_15465 or lfs:HFV01_24045 or sil:SPO3455 or gba:J421_3868 or fre:Franean1_6440 or pgl:PGA2_c31880 or ccx:COCOR_04748 or mmic:RN08_1798 or lmd:METH_19385 or aba:Acid345_2395 or rca:Rcas_2253 or nog:GKE62_09715 or sok:D0B54_19505 or lep:Lepto7376_3062 or mmal:CKJ54_02085 or ssan:NX02_18145 or beba:BWI17_07395 or mfj:MFLOJ_05680 or emx:FKV68_21460 or msb:LJ00_18780 or mgro:FZ046_14935 or mfj:MFLOJ_26540 or fri:FraEuI1c_6737 or msa:Mycsm_03915 or msm:MSMEG_0228 or mym:A176_002353 or ter:Tery_3412 or bof:FQV39_14950 or erk:CD351_13240 or lej:ETW24_18910 or mli:MULP_04547 or mfj:MFLOJ_49290 or rpm:RSPPHO_00932

61. Phosphoribosylaminoimidazole-Succinocarboxamide Synthetase, EC 6.3.2.6
   5'-Phosphoribosyl-4-carboxy-5-aminoimidazole + ATP + L-Aspartate => SAICAR + ADP + Phosphate + 2 H+  (cytosol)
   Genes: pra:PALO_01055 or mfj:MFLOJ_41980

62. P1,P4-Bis(5'-nucleosyl)-tetraphosphate nucleotidohydrolase, EC 3.6.1.17
   XppppX + H2O => XTP + H+ + XMP  (cytosol)
   Genes: tth:TT_C1859 or lhd:HUO_09620

63. XTP pyrophosphohydrolase, EC 3.6.1.-, 3.6.1.19, 3.6.1.66
   XTP + H2O => PPi + 2 H+ + XMP  (cytosol)
   Genes: mfj:MFLOJ_46790 or mshg:MSG_03631 or cst:CLOST_0588

64. Bis(5'-Nucleosyl)-Tetraphosphatase (Asymmetrical), EC 3.6.1.17
   GppppG + H2O => GTP + H+ + GMP  (cytosol)
   Genes: tth:TT_C1859 or lhd:HUO_09620

65. 3.6.4.9-RXN, EC 3.6.1.15, 3.6.1.3, 3.6.1.5
   H2O + ATP => ADP + Phosphate + H+  (cytosol)
   Genes: pfib:PI93_011165 or noa:BKM31_17980 or saf:SULAZ_1426 or mfj:MFLOJ_33450 or lue:DCD74_11660 or cap:CLDAP_21170 or aaxa:NCTC10138_00241 or nga:Ngar_c22130 or abat:CFX1CAM_1897

66. Ureidoglycine Aminohydrolase, EC 3.5.3.-, 3.5.3.26
   Ureidoglycine + H2O => Ureidoglycolate + NH3  (cytosol)
   Genes: rpon:G3256_01580

67. APS:ATP adenylyltransferase, EC 2.7.7.53
   ATP + APS => Sulfate + H+ + AppppA  (cytosol)
   Genes: mpa:MAP_2715c or suli:C1J05_04215 or mmal:CKJ54_13250 or mdu:MDUV_43190

68. P1,P4-Bis(5'-Adenosyl)-Tetraphosphate Adenylohydrolase, EC 3.6.1.17, 3.6.1.61
   AppppA + H2O <=> ATP + AMP + H+  (cytosol)
   Genes: tth:TT_C1859 or tco:Theco_2395 or lhd:HUO_09620

69. ADP:ATP adenylyltransferase, EC 2.7.7.53
   ATP + ADP => Phosphate + H+ + AppppA  (cytosol)
   Genes: mpa:MAP_2715c or suli:C1J05_04215 or mmal:CKJ54_13250 or mdu:MDUV_43190

70. ATP:IDP phosphotransferase, EC 2.7.4.6
   IDP + ATP <=> ITP + ADP  (cytosol)
   Genes: mmal:CKJ54_07675

71. Inosine 5'-triphosphate pyrophosphohydrolase, EC 3.6.1.-, 3.6.1.19, 3.6.1.8
   H2O + ITP => PPi + 2 H+ + IMP  (cytosol)
   Genes: mfj:MFLOJ_46790 or mshg:MSG_03631 or cst:CLOST_0588

72. ATP:ADP phosphatransferase
   =>
   Genes: mmal:CKJ54_07675 Closed in the default model.

73. Gdp Phosphotransferase, EC 2.7.4.6
   ATP + GDP <=> ADP + GTP  (cytosol)
   Genes: mmal:CKJ54_07675

74. Atp:Didp Phosphotransferase, EC 2.7.4.6
   dIDP + ATP <=> dITP + ADP  (cytosol)
   Genes: mmal:CKJ54_07675

75. 2'-Deoxyinosine-5'-triphosphate pyrophosphohydrolase, EC 3.6.1.-, 3.6.1.19
   H2O + dITP => dIMP + PPi + 2 H+  (cytosol)
   Genes: mfj:MFLOJ_46790 or mshg:MSG_03631 or cst:CLOST_0588

76. 5-carboxyamino-1-(5-phospho-D-ribosyl)imidazole carboxymutase, EC 5.4.99.18
   5'-Phosphoribosyl-4-carboxy-5-aminoimidazole => H+ + 5-phosphoribosyl-5-carboxyaminoimidazole  (cytosol)
   Genes: mauu:NCTC10437_03385 or mfj:MFLOJ_22250

77. Adp-Ribose Pyrophosphatase, EC 3.6.1.-, 3.6.1.13, 3.6.1.21
   ADPribose + H2O => AMP + 2 H+ + ribose-5-phosphate  (cytosol)
   Genes: mta:Moth_1504 or cry:B7495_17085

78. Adenylokinase, EC 2.7.4.3
   ATP + AMP + H+ <=> 2 ADP  (cytosol)
   Genes: mfj:MFLOJ_25210

79. GTP diphosphohydrolase (diphosphate-forming), EC 3.6.1.19, 3.6.1.8
   H2O + GTP => PPi + 2 H+ + GMP  (cytosol)
   Genes: mfj:MFLOJ_46790 or mshg:MSG_03631 or cst:CLOST_0588

80. Gtp Diphosphokinase, EC 2.7.6.5
   ATP + GTP <=> AMP + 2 H+ + Guanosine 5'-triphosphate,3'-diphosphate  (cytosol)
   Genes: mfj:MFLOJ_12840

81. Guanosine-5'-Triphosphate,3'-Diphosphate Pyrophosphatase, EC 3.6.1.11, 3.6.1.40
   Guanosine 5'-triphosphate,3'-diphosphate + H2O => Guanosine 3',5'-bis(diphosphate) + Phosphate + H+  (cytosol)
   Genes: mfj:MFLOJ_27590 or crd:CRES_1615 or mfj:MFLOJ_46840

82. Guanosine-3',5'-bis(diphosphate) 3'-pyrophosphohydrolase, EC 3.1.7.2
   H2O + Guanosine 3',5'-bis(diphosphate) => PPi + GDP  (cytosol)
   Genes: mfj:MFLOJ_12840

Genes: bana:BARAN1_0251, sfh:SFHH103_02859, syf:Synpcc7942_2454, mshg:MSG_04619, mpa:MAP_1046, kbs:EPA93_32370, mfj:MFLOJ_18070, mkr:MKOR_38700, mpa:MAP_3100c, mshg:MSG_00426, pzi:CWO85_01355, mfj:MFLOJ_11930, plan:A1s21148_03735, mfj:MFLOJ_06250, mfj:MFLOJ_23500, ndp:E2C04_13630, cau:Caur_0616, mshg:MSG_01040, csph:CSPHI_11060, dvn:HQ394_03370, pcay:FRD00_13355, bbt:BBta_6984, mshg:MSG_03820, mno:Mnod_1799, mfj:MFLOJ_49630, trb:HB776_07385, mshg:MSG_03819, bic:LMTR13_03575, bra:BRADO1063, mfj:MFLOJ_49620, mfj:MFLOJ_42440, mfj:MFLOJ_15390, mlp:MLM_2537, mfj:MFLOJ_09790, mfj:MFLOJ_47380, psim:KR76_20730, mfj:MFLOJ_50180, rhl:LPU83_pLPU83d0820, mshg:MSG_02284, mico:GDR74_02445, oxy:HCG48_15465, lfs:HFV01_24045, sil:SPO3455, gba:J421_3868, fre:Franean1_6440, pgl:PGA2_c31880, ccx:COCOR_04748, mmic:RN08_1798, lmd:METH_19385, aba:Acid345_2395, rca:Rcas_2253, nog:GKE62_09715, sok:D0B54_19505, lep:Lepto7376_3062, mmal:CKJ54_02085, ssan:NX02_18145, beba:BWI17_07395, mfj:MFLOJ_05680, emx:FKV68_21460, msb:LJ00_18780, mgro:FZ046_14935, mfj:MFLOJ_26540, fri:FraEuI1c_6737, msa:Mycsm_03915, msm:MSMEG_0228, mym:A176_002353, ter:Tery_3412, bof:FQV39_14950, erk:CD351_13240, lej:ETW24_18910, mli:MULP_04547, mfj:MFLOJ_49290, rpm:RSPPHO_00932, hco:LOKO_01542, ssm:Spirs_3128, taci:TDSAC_1210, mfj:MFLOJ_42450, pra:PALO_01055, mfj:MFLOJ_41980, tth:TT_C1859, tco:Theco_2395, lhd:HUO_09620, pfib:PI93_011165, noa:BKM31_17980, saf:SULAZ_1426, mfj:MFLOJ_33450, lue:DCD74_11660, cap:CLDAP_21170, aaxa:NCTC10138_00241, nga:Ngar_c22130, abat:CFX1CAM_1897, mfj:MFLOJ_23310, nfa:NFA_6820, mfj:MFLOJ_29030, rpon:G3256_01580, mfj:MFLOJ_22260, mfj:MFLOJ_22630, mpa:MAP_2715c, suli:C1J05_04215, mmal:CKJ54_13250, mdu:MDUV_43190, mfj:MFLOJ_27590, crd:CRES_1615, mfj:MFLOJ_46840, mmal:CKJ54_07675, amq:AMETH_3082, sxi:SXIM_02180, mfj:MFLOJ_41900, mtw:CQW49_04980, mauu:NCTC10437_03385, mfj:MFLOJ_22250, mta:Moth_1504, cry:B7495_17085, mfj:MFLOJ_23360, gmr:GmarT_00540, mfj:MFLOJ_07250, mfj:MFLOJ_25210, mfj:MFLOJ_01160, mfj:MFLOJ_46790, mshg:MSG_03631, cst:CLOST_0588, mfj:MFLOJ_53800, mfj:MFLOJ_45740, mfj:MFLOJ_29010, mmal:CKJ54_03015, mfj:MFLOJ_12840, mfj:MFLOJ_22750, mfj:MFLOJ_45750, mfj:MFLOJ_29830

Subsystem: Purine metabolism